One subsystem of AGORA2 Klebsiella michiganensis 10 5242, a genome-scale metabolic model of Klebsiella michiganensis 10 5242, version 2.01: 6 reactions and 4 genes.
Reactions are grouped by the subsystem they have in other AGORA2 strains.

- L-ascorbate-6-phosphate + H2O → 3-keto-L-gulonate-6-phosphate + H+ in the cytoplasm. L-ascorbate 6-phosphate lactonase (EC 3.1.1.-), encoded by Klebsiella_michiganensis_10_5242__.RAST.CDS.4890.
- D-Galactarate → 5-Dehydro-4-deoxy-D-glucarate + H2O in the cytoplasm. galactarate dehydratase (EC 4.2.1.42), encoded by Klebsiella_michiganensis_10_5242__.RAST.CDS.3781.
- 5-Dehydro-4-deoxy-D-glucarate → 2-Hydroxy-3-oxopropanoate + Pyruvate in the cytoplasm. 5-dehydro-4-deoxyglucarate aldolase (EC 4.1.2.20), encoded by Klebsiella_michiganensis_10_5242__.RAST.CDS.3779.
- 2-Hydroxy-3-oxopropanoate + Pyruvate ⇌ 2-Dehydro-3-deoxy-D-glucarate in the cytoplasm. 2-dehydro-3-deoxyglucarate aldolase (EC 4.1.2.20), encoded by Klebsiella_michiganensis_10_5242__.RAST.CDS.3779.
- D-glucarate(2-) → 5-Dehydro-4-deoxy-D-glucarate + H2O in the cytoplasm. glucarate dehydratase (EC 4.2.1.40), encoded by Klebsiella_michiganensis_10_5242__.RAST.CDS.3317.
- D-glucarate(2-) → 2-Dehydro-3-deoxy-D-glucarate + H2O in the cytoplasm. D-glucarate hydro-lyase (EC 4.2.1.40), encoded by Klebsiella_michiganensis_10_5242__.RAST.CDS.3317.

Genes: Klebsiella_michiganensis_10_5242__.RAST.CDS.3779, Klebsiella_michiganensis_10_5242__.RAST.CDS.4890, Klebsiella_michiganensis_10_5242__.RAST.CDS.3781, Klebsiella_michiganensis_10_5242__.RAST.CDS.3317

Subsystem: Ascorbate and aldarate metabolism